MapMan bin: Protein homeostasis > proteolysis > aspartic-type peptidase activities > A1-class protease (Pepsin)
Species: Physcomitrium patens
Database: MapMan bin assignment (PLAZA 5.0)
Identifier: 19.4.3.1
Parent bin: Protein homeostasis > proteolysis > aspartic-type peptidase activities

Genes assigned to this bin (40):
- LOC112277291 (aspartyl protease family protein 2)
- LOC112285124 (aspartic proteinase nepenthesin-1)
- Pp3c1_14631
- LOC112274366 (aspartic proteinase Asp1)
- LOC112288831 (aspartyl protease family protein 2)
- Pp3c9_490
- LOC112292058 (aspartyl protease APCB1)
- LOC112279556 (aspartic proteinase nepenthesin-2)
- LOC112286449 (aspartyl protease family protein 2)
- LOC112274750 (aspartic proteinase nepenthesin-2)
- Pp3c11_12190
- LOC112290114 (aspartic proteinase nepenthesin-1)
- LOC112286183 (aspartic proteinase 39)
- LOC112278947 (aspartic proteinase 36)
- LOC112294015 (aspartyl protease family protein 2)
- Pp3c7_12780
- LOC112279701 (aspartic proteinase nepenthesin-1)
- LOC112277692 (aspartic proteinase-like protein 1)
- LOC112276948 (aspartic proteinase 39)
- LOC112290534 (protein ASPARTIC PROTEASE IN GUARD CELL 1)
- LOC112291488 (aspartyl protease family protein 2)
- LOC112282012 (phytepsin)
- Pp3c11_6200
- LOC112283085 (phytepsin)
- LOC112280297 (aspartic proteinase nepenthesin-2)
- Pp3c22_10540
- Pp3c18_5530
- Pp3c24_90
- LOC112277972 (aspartic proteinase-like protein 1)
- LOC112277973 (aspartic proteinase nepenthesin-1)
- LOC112279397 (aspartyl protease APCB1)
- LOC112279547 (aspartic proteinase nepenthesin-1)
- LOC112287806 (aspartic proteinase nepenthesin-2)
- LOC112295088 (aspartic proteinase nepenthesin-2)
- LOC112292362 (aspartic proteinase Asp1)
- LOC112295802 (aspartic proteinase nepenthesin-1)
- Pp3c10_4830
- LOC112285240 (aspartyl protease family protein 2)
- LOC112292013 (cyprosin)
- Pp3c5_12070
